# Pentose phosphate pathway - Desulfobaculum bizertense
KEGG pathway pbiz00030
Organism: Desulfobaculum bizertense (Prokaryotes > Bacteria > Thermodesulfobacteriota > Desulfobaculum)
The steps and any description are KEGG's general ones. This genome's genes are matched to them by orthology.
Class: Metabolism > Carbohydrate metabolism

Pentose phosphate pathway (Pentose phosphate cycle) (module M00004, complete in this genome):
Step 1: beta-D-Glucose 6-phosphate => D-Glucono-1,5-lactone 6-phosphate. beta-D-Glucose 6-phosphate + NADP+ <=> D-Glucono-1,5-lactone 6-phosphate + NADPH + H+ (R02736, EC 1.1.1.363, 1.1.1.49). Catalysed by glucose-6-phosphate 1-dehydrogenase: zwf (LWC08_11560). Alternatively: beta-D-Glucose 6-phosphate + NAD+ <=> D-Glucono-1,5-lactone 6-phosphate + NADH + H+ (R10907, EC 1.1.1.363). Catalysed by glucose-6-phosphate 1-dehydrogenase: zwf.
Step 2: D-Glucono-1,5-lactone 6-phosphate => 6-Phospho-D-gluconate. D-Glucono-1,5-lactone 6-phosphate + H2O <=> 6-Phospho-D-gluconate (R02035, EC 3.1.1.31). Catalysed by 6-phosphogluconolactonase: pgl (LWC08_03235).
Step 3: 6-Phospho-D-gluconate => D-Ribulose 5-phosphate. 6-Phospho-D-gluconate + NADP+ <=> D-Ribulose 5-phosphate + CO2 + NADPH + H+ (R01528, EC 1.1.1.44). Catalysed by 6-phosphogluconate dehydrogenase: gnd (LWC08_11565). Alternatively: 6-Phospho-D-gluconate + NAD+ <=> D-Ribulose 5-phosphate + CO2 + NADH + H+ (R10221, EC 1.1.1.343). Catalysed by 6-phosphogluconate dehydrogenase: gnd.
Step 4: D-Ribulose 5-phosphate <=> D-Xylulose 5-phosphate (R01529, EC 5.1.3.1). Catalysed by ribulose-phosphate 3-epimerase: rpe (LWC08_08465).
Step 5: From the product of step 3: D-Ribulose 5-phosphate <=> D-Ribose 5-phosphate. D-Ribose 5-phosphate <=> D-Ribulose 5-phosphate (R01056, EC 5.3.1.6). Catalysed by ribose 5-phosphate isomerase B: rpiB (LWC08_05430).
Step 6: D-Ribose 5-phosphate + D-Xylulose 5-phosphate <=> Sedoheptulose 7-phosphate + D-Glyceraldehyde 3-phosphate. Sedoheptulose 7-phosphate + D-Glyceraldehyde 3-phosphate <=> D-Ribose 5-phosphate + D-Xylulose 5-phosphate (R01641, EC 2.2.1.1). Catalysed by transketolase: LWC08_15155, LWC08_15180, LWC08_15185, LWC08_15380, LWC08_15385, LWC08_15405, tkt (LWC08_05435).
Step 7: Sedoheptulose 7-phosphate + D-Glyceraldehyde 3-phosphate <=> D-Erythrose 4-phosphate + D-Fructose 6-phosphate (R08575, EC 2.2.1.2). Catalysed by transaldolase: fsa (LWC08_04765).
Step 8: D-Erythrose 4-phosphate + D-Xylulose 5-phosphate <=> D-Fructose 6-phosphate + D-Glyceraldehyde 3-phosphate. D-Fructose 6-phosphate + D-Glyceraldehyde 3-phosphate <=> D-Erythrose 4-phosphate + D-Xylulose 5-phosphate (R01067, EC 2.2.1.1). Catalysed by transketolase: LWC08_15155, LWC08_15180, LWC08_15185, LWC08_15380, LWC08_15385, LWC08_15405, tkt.
Step 9: D-Fructose 6-phosphate <=> alpha-D-Glucose 6-phosphate. alpha-D-Glucose 6-phosphate <=> D-Fructose 6-phosphate (R13199, EC 5.3.1.9). Catalysed by glucose-6-phosphate isomerase: pgi (LWC08_14665).
Step 10: alpha-D-Glucose 6-phosphate <=> beta-D-Glucose 6-phosphate (R02739, EC 5.3.1.9). Catalysed by glucose-6-phosphate isomerase: pgi.

Formaldehyde assimilation, ribulose monophosphate pathway (module M00345, partly present):
Step 1: D-Ribulose 5-phosphate + Formaldehyde <=> D-arabino-Hex-3-ulose 6-phosphate. Reaction R05338. No gene is listed for this step.
Step 2: D-arabino-Hex-3-ulose 6-phosphate <=> D-Fructose 6-phosphate. Reaction R05339. No gene is listed for this step.
Step 3: D-Fructose 6-phosphate => D-Fructose 1,6-bisphosphate. ATP + D-Fructose 6-phosphate <=> ADP + D-Fructose 1,6-bisphosphate (R00756, EC 2.7.1.11). Catalysed by 6-phosphofructokinase 1: LWC08_07465.
Step 4: D-Fructose 1,6-bisphosphate <=> D-Glyceraldehyde 3-phosphate. D-Fructose 1,6-bisphosphate <=> Glycerone phosphate + D-Glyceraldehyde 3-phosphate (R01068, EC 4.1.2.13). Catalysed by fructose-bisphosphate aldolase, class II: fba (LWC08_13630); fructose-bisphosphate aldolase, class I: LWC08_11755; fructose-bisphosphate aldolase / 2-amino-3,7-dideoxy-D-threo-hept-6-ulosonate synthase: LWC08_10800, LWC08_08350.

Further reactions:
- D-Ribose 5-phosphate <=> 5-Phospho-alpha-D-ribose 1-diphosphate. ATP + D-Ribose 5-phosphate <=> AMP + 5-Phospho-alpha-D-ribose 1-diphosphate (R01049, EC 2.7.6.1). Catalysed by ribose-phosphate pyrophosphokinase: LWC08_02625.
- D-Glyceraldehyde => D-Glycerate. D-Glyceraldehyde + H2O + Oxidized ferredoxin <=> D-Glycerate + H+ + Reduced ferredoxin (R08571, EC 1.2.7.5). Catalysed by aldehyde:ferredoxin oxidoreductase: LWC08_13850, LWC08_09565, LWC08_12475, LWC08_13555.
- D-Fructose 1,6-bisphosphate => D-Fructose 6-phosphate. D-Fructose 1,6-bisphosphate + H2O <=> D-Fructose 6-phosphate + Orthophosphate (R00762, EC 3.1.3.11). Catalysed by fructose-1,6-bisphosphatase II: glpX (LWC08_05440); fructose-1,6-bisphosphatase I: fbp (LWC08_04940).
- alpha-D-Glucose 6-phosphate <=> beta-D-Fructose 6-phosphate (R02740, EC 5.3.1.9). Catalysed by glucose-6-phosphate isomerase: pgi.
- alpha-D-Ribose 1-phosphate <=> D-Ribose 5-phosphate (R01057, EC 5.4.2.2). Catalysed by phosphomannomutase / phosphoglucomutase: LWC08_13860.

Modules complete in this genome:
- Pentose phosphate pathway (Pentose phosphate cycle) (M00004)
- PRPP biosynthesis, ribose-5P => PRPP (M00005)
- Pentose phosphate pathway, oxidative phase, glucose-6P => ribulose-5P (M00006)
- Pentose phosphate pathway, non-oxidative phase, fructose-6P => ribose-5P (M00007)
